Cholesterol metabolism in Acromyrmex echinatior

Class: Steroid metabolism. Proteins placed by automatic annotation (unreviewed entries).

Member: adrenodoxin-NADP(+) reductase (EC 1.18.1.6). Genes: G5I_08486 (F4WRN3)
  2 reduced [adrenodoxin] + NADP(+) + H(+) = 2 oxidized [adrenodoxin] + NADPH [RHEA:42312]
